Methane metabolism - Sediminicola sp. YIK13
KEGG pathway syi00680
Organism: Sediminicola sp. YIK13 (Prokaryotes > Bacteria > Bacteroidota > Sediminicola)
Genes are placed on KEGG's reference pathway by orthology. The organism may not use every step.
Class: Metabolism > Energy metabolism

Serine biosynthesis, glycerate-3P => serine (module M00020, partly present):
1) 3-Phospho-D-glycerate => 3-Phosphonooxypyruvate. 3-Phospho-D-glycerate + NAD+ <=> 3-Phosphonooxypyruvate + NADH + H+ (R01513, EC 1.1.1.95). Catalysed by D-3-phosphoglycerate dehydrogenase / 2-oxoglutarate reductase: SB49_05655, SB49_10390, SB49_04655.
2) 3-Phosphonooxypyruvate => O-Phospho-L-serine. O-Phospho-L-serine + 2-Oxoglutarate <=> 3-Phosphonooxypyruvate + L-Glutamate (R04173, EC 2.6.1.52). Catalysed by phosphoserine aminotransferase: SB49_04650.
3) O-Phospho-L-serine => L-Serine. Reaction R00582. No gene is listed for this step.

Formaldehyde assimilation, xylulose monophosphate pathway (module M00344, partly present):
1) Formaldehyde => Glycerone. Reaction R01440. No gene is listed for this step.
2) Glycerone => Glycerone phosphate. Reaction R01011. No gene is listed for this step.
3) Glycerone phosphate <=> D-Fructose 1,6-bisphosphate. D-Fructose 1,6-bisphosphate <=> Glycerone phosphate + D-Glyceraldehyde 3-phosphate (R01068, EC 4.1.2.13). Catalysed by fructose-bisphosphate aldolase, class II: SB49_00360.
4) D-Fructose 1,6-bisphosphate => D-Fructose 6-phosphate. D-Fructose 1,6-bisphosphate + H2O <=> D-Fructose 6-phosphate + Orthophosphate (R00762, EC 3.1.3.11). Catalysed by fructose-1,6-bisphosphatase I: SB49_10445.

Further reactions:
  Glycine => L-Serine. 5,10-Methylenetetrahydrofolate + Glycine + H2O <=> Tetrahydrofolate + L-Serine (R00945, EC 2.1.2.1). Catalysed by glycine hydroxymethyltransferase: glyA (SB49_05225).
  2-Phospho-D-glycerate <=> Phosphoenolpyruvate. 2-Phospho-D-glycerate <=> Phosphoenolpyruvate + H2O (R00658, EC 4.2.1.11). Catalysed by enolase 1/2/3: eno (SB49_08655).
  Phosphoenolpyruvate => Oxaloacetate. Orthophosphate + Oxaloacetate <=> H2O + Phosphoenolpyruvate + CO2 (R00345, EC 4.1.1.31). Catalysed by phosphoenolpyruvate carboxylase: SB49_10220.
  Oxaloacetate => (S)-Malate. (S)-Malate + NAD+ <=> Oxaloacetate + NADH + H+ (R00342, EC 1.1.1.37). Catalysed by malate dehydrogenase: SB49_07815.
  Coenzyme M 7-mercaptoheptanoylthreonine-phosphate heterodisulfide => Coenzyme B + Coenzyme M. Coenzyme M 7-mercaptoheptanoylthreonine-phosphate heterodisulfide + Dihydromethanophenazine <=> Coenzyme B + Coenzyme M + Methanophenazine (R04540, EC 1.8.98.1). Catalysed by heterodisulfide reductase subunit D: SB49_02315.
  Acetate <=> Acetyl phosphate. ATP + Acetate <=> ADP + Acetyl phosphate (R00315, EC 2.7.2.1). Catalysed by acetate kinase: SB49_02960.
  Acetyl phosphate <=> Acetyl-CoA. Acetyl-CoA + Orthophosphate <=> CoA + Acetyl phosphate (R00230, EC 2.3.1.8). Catalysed by phosphate acetyltransferase: SB49_02955.
  Acetate <=> Acetyl-CoA. ATP + Acetate + CoA <=> AMP + Diphosphate + Acetyl-CoA (R00235, EC 6.2.1.1). Catalysed by acetyl-CoA synthetase: SB49_09485.
  (2R)-3-Sulfolactate => 3-Sulfopyruvate. (2R)-3-Sulfolactate + NAD+ <=> 3-Sulfopyruvate + NADH + H+ (R07136, EC 1.1.1.37). Catalysed by malate dehydrogenase: SB49_07815.
  D-Fructose 6-phosphate => D-Fructose 1,6-bisphosphate. ATP + D-Fructose 6-phosphate <=> ADP + D-Fructose 1,6-bisphosphate (R00756, EC 2.7.1.11). Catalysed by 6-phosphofructokinase 1: SB49_02275; 6-phosphofructokinase 2: SB49_02950, SB49_08075.
  L-Serine => 5,10-Methylenetetrahydromethanopterin. L-Serine + 5,6,7,8-Tetrahydromethanopterin <=> 5,10-Methylenetetrahydromethanopterin + Glycine + H2O (R09099, EC 2.1.2.1). Catalysed by glycine hydroxymethyltransferase: glyA.
  2-Phospho-D-glycerate <=> 3-Phospho-D-glycerate (R01518, EC 5.4.2.12). Catalysed by 2,3-bisphosphoglycerate-independent phosphoglycerate mutase: SB49_00475.
  Pyruvate => Phosphoenolpyruvate. ATP + Pyruvate + H2O <=> AMP + Phosphoenolpyruvate + Orthophosphate (R00199, EC 2.7.9.2). Catalysed by pyruvate, water dikinase: SB49_08060.
